DTTP biosynthesis in Homoserinimonas aerilata

Class: Pyrimidine metabolism. Proteins placed by automatic annotation (unreviewed entries).

Member: thymidylate synthase (EC 2.1.1.45). Genes: thyA (FB562_1478, A0A542YKD5)
  dUMP + (6R)-5,10-methylene-5,6,7,8-tetrahydrofolate = 7,8-dihydrofolate + dTMP [RHEA:12104]
